KIR3DL1: predicted functional interactions
Reactome functional interaction network. Organism: Homo sapiens.

KIR3DL1 has a predicted functional interaction (classifier score) with KIR2DL1 (0.96), KIR2DL2 (0.96), KIR2DL3 (0.96), KIR3DL2 (0.89), ULBP1 (0.91), ULBP3 (0.91).